Selenocompound metabolism - Pyrodictium abyssi
KEGG pathway pabi00450
Organism: Pyrodictium abyssi (Prokaryotes > Archaea > Thermoproteota > Pyrodictium)
Genes are placed on KEGG's reference pathway by orthology. The organism may not use every step.
Class: Metabolism > Metabolism of other amino acids

[Reactions]
- L-Selenocysteine => L-Alanine + Hydrogen selenide. L-Selenocysteine + Reduced acceptor <=> Hydrogen selenide + L-Alanine + Acceptor (R03599, EC 4.4.1.16). Catalysed by cysteine desulfurase / selenocysteine lyase: PABY_04970.
- L-Selenocysteine => L-Selenocystathionine. O-Phosphorylhomoserine + L-Selenocysteine <=> L-Selenocystathionine + Orthophosphate (R04944, EC 2.5.1.48). Catalysed by cystathionine gamma-synthase: PABY_20700.
- Selenohomocysteine => L-Selenomethionine. Selenohomocysteine + 5-Methyltetrahydropteroyltri-L-glutamate <=> L-Selenomethionine + Tetrahydropteroyltri-L-glutamate (R09365, EC 2.1.1.14). Catalysed by 5-methyltetrahydropteroyltriglutamate--homocysteine methyltransferase: PABY_19970, PABY_21650.
- L-Selenomethionine => Selenomethionyl-tRNA(Met). ATP + L-Selenomethionine + tRNA(Met) <=> AMP + Diphosphate + Selenomethionyl-tRNA(Met) (R04773, EC 6.1.1.10). Catalysed by methionyl-tRNA synthetase: metG_2 (PABY_10340).
- L-Selenocysteine => L-Selenocystathionine. O-Succinyl-L-homoserine + L-Selenocysteine <=> L-Selenocystathionine + Succinate (R04946, EC 2.5.1.48). Catalysed by cystathionine gamma-synthase: PABY_20700.
- Selenite => Hydrogen selenide. Hydrogen selenide + 3 NADP+ + 3 H2O <=> Selenite + 3 NADPH + 5 H+ (R03596, EC 1.8.1.9). Catalysed by thioredoxin reductase (NADPH): PABY_14430.
- Methylselenic acid => Methaneselenol. 2 NADPH + 2 H+ + Methylselenic acid <=> 2 NADP+ + 2 H2O + Methaneselenol (R09372, EC 1.8.1.9). Catalysed by thioredoxin reductase (NADPH): PABY_14430.
